Peptidoglycan biosynthesis in Mycobacterium liflandii 128FXT

Class: Cell wall biogenesis. Proteins placed by automatic annotation (unreviewed entries).

Member: D-alanine--D-alanine ligase (EC 6.3.2.4). Genes: ddlA (MULP_01889, L7V8R0)
  2 D-alanine + ATP = D-alanyl-D-alanine + ADP + phosphate + H(+) [RHEA:11224]
Member: UDP-N-acetylmuramate dehydrogenase (EC 1.3.1.98). Genes: murB (MULP_00829, L7UZL6)
  UDP-N-acetyl-alpha-D-muramate + NADP(+) = UDP-N-acetyl-3-O-(1-carboxyvinyl)-alpha-D-glucosamine + NADPH + H(+) [RHEA:12248]
Member: glutamate racemase (EC 5.1.1.3). Genes: murI (MULP_04227, L7VEG8)
  L-glutamate = D-glutamate [RHEA:12813]
Member: UDP-N-acetylmuramoyl-L-alanine--D-glutamate ligase (EC 6.3.2.9). Genes: murD (MULP_03419, L7V950)
  UDP-N-acetyl-alpha-D-muramoyl-L-alanine + D-glutamate + ATP = UDP-N-acetyl-alpha-D-muramoyl-L-alanyl-D-glutamate + ADP + phosphate + H(+) [RHEA:16429]
Member: UDP-N-acetylglucosamine 1-carboxyvinyltransferase (EC 2.5.1.7). Genes: murA (MULP_04248, L7VBL5)
  phosphoenolpyruvate + UDP-N-acetyl-alpha-D-glucosamine = UDP-N-acetyl-3-O-(1-carboxyvinyl)-alpha-D-glucosamine + phosphate [RHEA:18681]
Member: UDP-N-acetylmuramate--L-alanine ligase (EC 6.3.2.8). Genes: murC (MULP_03416, L7VAA8)
  UDP-N-acetyl-alpha-D-muramate + L-alanine + ATP = UDP-N-acetyl-alpha-D-muramoyl-L-alanine + ADP + phosphate + H(+) [RHEA:23372]
Member: UDP-N-acetylmuramoyl-L-alanyl-D-glutamate--2,6-diaminopimelate ligase (EC 6.3.2.13). Genes: murE (MULP_03422, L7V9G3)
  UDP-N-acetyl-alpha-D-muramoyl-L-alanyl-D-glutamate + meso-2,6-diaminopimelate + ATP = UDP-N-acetyl-alpha-D-muramoyl-L-alanyl-gamma-D-glutamyl-meso-2,6-diaminopimelate + ADP + phosphate + H(+) [RHEA:23676]
Member: peptidoglycan glycosyltransferase (EC 2.4.99.28). Genes: ftsW (MULP_03418, L7VCF2)
  [GlcNAc-(1->4)-Mur2Ac(oyl-L-Ala-gamma-D-Glu-L-Lys-D-Ala-D-Ala)](n)-di-trans,octa-cis-undecaprenyl diphosphate + beta-D-GlcNAc-(1->4)-Mur2Ac(oyl-L-Ala-gamma-D-Glu-L-Lys-D-Ala-D-Ala)-di-trans,octa-cis-undecaprenyl diphosphate = [GlcNAc-(1->4)-Mur2Ac(oyl-L-Ala-gamma-D-Glu-L-Lys-D-Ala-D-Ala)](n+1)-di-trans,octa-cis-undecaprenyl diphosphate + di-trans,octa-cis-undecaprenyl diphosphate + H(+) [RHEA:23708]
Member: UDP-N-acetylmuramoyl-tripeptide--D-alanyl-D-alanine ligase (EC 6.3.2.10). Genes: murF (MULP_03421, L7VAB2)
  D-alanyl-D-alanine + UDP-N-acetyl-alpha-D-muramoyl-L-alanyl-gamma-D-glutamyl-meso-2,6-diaminopimelate + ATP = UDP-N-acetyl-alpha-D-muramoyl-L-alanyl-gamma-D-glutamyl-meso-2,6-diaminopimeloyl-D-alanyl-D-alanine + ADP + phosphate + H(+) [RHEA:28374]
Member: phospho-N-acetylmuramoyl-pentapeptide-transferase (EC 2.7.8.13). Genes: murX (MULP_03420, L7V5M3)
  UDP-N-acetyl-alpha-D-muramoyl-L-alanyl-gamma-D-glutamyl-meso-2,6-diaminopimeloyl-D-alanyl-D-alanine + di-trans,octa-cis-undecaprenyl phosphate = di-trans,octa-cis-undecaprenyl diphospho-N-acetyl-alpha-D-muramoyl-L-alanyl-D-glutamyl-meso-2,6-diaminopimeloyl-D-alanyl-D-alanine + UMP [RHEA:28386]
Member: undecaprenyldiphospho-muramoylpentapeptide beta-N-acetylglucosaminyltransferase (EC 2.4.1.227). Genes: murG (MULP_03417, L7V9F8)
  di-trans,octa-cis-undecaprenyl diphospho-N-acetyl-alpha-D-muramoyl-L-alanyl-D-glutamyl-meso-2,6-diaminopimeloyl-D-alanyl-D-alanine + UDP-N-acetyl-alpha-D-glucosamine = di-trans,octa-cis-undecaprenyl diphospho-[N-acetyl-alpha-D-glucosaminyl-(1->4)]-N-acetyl-alpha-D-muramoyl-L-alanyl-D-glutamyl-meso-2,6-diaminopimeloyl-D-alanyl-D-alanine + UDP + H(+) [RHEA:31227]
Member: lipid II isoglutaminyl synthase (glutamine-hydrolyzing) (EC 6.3.5.13); glutaminase (EC 3.5.1.2). Genes: cobQ2 (MULP_05511, L7VES7)
  beta-D-GlcNAc-(1->4)-Mur2Ac(oyl-L-Ala-gamma-D-Glu-L-Lys-D-Ala-D-Ala)-di-trans,octa-cis-undecaprenyl diphosphate + L-glutamine + ATP + H2O = beta-D-GlcNAc-(1->4)-Mur2Ac(oyl-L-Ala-D-isoglutaminyl-L-Lys-D-Ala-D-Ala)-di-trans,octa-cis-undecaprenyl diphosphate + L-glutamate + ADP + phosphate + H(+) [RHEA:57928]
  L-glutamine + H2O = L-glutamate + NH4(+) [RHEA:15889]
Member: lipid II isoglutaminyl synthase (glutamine-hydrolyzing) (EC 6.3.5.13). Genes: murT (MULP_05510, L7VF89)
  beta-D-GlcNAc-(1->4)-Mur2Ac(oyl-L-Ala-gamma-D-Glu-L-Lys-D-Ala-D-Ala)-di-trans,octa-cis-undecaprenyl diphosphate + L-glutamine + ATP + H2O = beta-D-GlcNAc-(1->4)-Mur2Ac(oyl-L-Ala-D-isoglutaminyl-L-Lys-D-Ala-D-Ala)-di-trans,octa-cis-undecaprenyl diphosphate + L-glutamate + ADP + phosphate + H(+) [RHEA:57928]
  beta-D-GlcNAc-(1->4)-Mur2Ac(oyl-L-Ala-gamma-D-Glu-L-Lys-D-Ala-D-Ala)-di-trans,octa-cis-undecaprenyl diphosphate + ATP = beta-D-GlcNAc-(1->4)-Mur2Ac(oyl-L-Ala-gamma-D-O-P-Glu-L-Lys-D-Ala-D-Ala)-di-trans,octa-cis-undecaprenyl diphosphate + ADP [RHEA:59488]
  beta-D-GlcNAc-(1->4)-Mur2Ac(oyl-L-Ala-gamma-D-O-P-Glu-L-Lys-D-Ala-D-Ala)-di-trans,octa-cis-undecaprenyl diphosphate + NH4(+) = beta-D-GlcNAc-(1->4)-Mur2Ac(oyl-L-Ala-D-isoglutaminyl-L-Lys-D-Ala-D-Ala)-di-trans,octa-cis-undecaprenyl diphosphate + phosphate + H(+) [RHEA:57932]
Other members. Genes: MULP_00293 (L7V1L6), MULP_00425 (L7V1V8), lprQ (MULP_00830, L7V412), MULP_03809 (L7VDE9), lppS (MULP_04120, L7VE63)
